Multi-process regulation > circadian clock system > time-of-day-dependent expressed repressor (PRR)
Olea europaea, MapMan bin assignment (PLAZA 5.0)

Identifier: 27.1.4
Parent bin: Multi-process regulation > circadian clock system

Genes assigned to this bin (8):
Oeu033840.4, Oeu016499.1, Oeu027142.1, Oeu018421.1, Oeu055390.1, Oeu055060.1, Oeu060078.1, Oeu061030.2
